A KEGG organism pathway
Organism: Leptotrichia trevisanii (Prokaryotes > Bacteria > Fusobacteriota > Leptotrichia)
Derived from the reference map by orthology, which does not show that the pathway is active here.
Only part of this genome's gene assignments is listed here.

## Genes
  JMUB4039_1924: glutamine synthetase [K01915; EC 6.3.1.2]
  dnaA (JMUB4039_0001): chromosomal replication initiator protein [K02313]
  JMUB4039_0096: serine protease [K04771; EC 3.4.21.107]
  JMUB4039_1567: 2-alkenal reductase [K04771; EC 3.4.21.107]
  JMUB4039_2233: sensor with HAMP domain [K07718; EC 2.7.13.3]
  phoN1 (JMUB4039_0063): phospholipid phosphatase [K09474; EC 3.1.3.2]
  JMUB4039_1876: histidine kinase [K18940; EC 2.7.13.3]
  JMUB4039_0309: protein tyrosine phosphatase [K25307; EC 3.1.3.48]

This pathway is Two-component system - Leptotrichia trevisanii.
KEGG pathway lte02020
Class: Environmental Information Processing > Signal transduction
